Organism: Rattus norvegicus (translated from human by orthology)
Modification: phosphorylation
Evidence: text mining, prediction, high-throughput screens or automatic expansion of pathway diagrams; not curated as such by hand; the effect may be indirect

Proteins and sites reported downstream:
Ptk2: Tyr397 [REACH; PMID 25762622]

Upstream protein: Hrc